One subsystem of Lactobacillus sp. N15.MGS-260 (Tjmoutinho/Lactobacillus), a genome-scale metabolic model of Lactobacillus sp.: 4 reactions and 3 genes.
The model file names no subsystems; reactions are grouped by the subsystem or pathway that their identifiers have in BiGG, VMH, KEGG or MetaCyc, so a group may be only a fragment of its pathway.

reaction | equation | compartment | EC | gene rule | PMID
ATP:shikimate 3-phosphotransferase | ATP + Shikimate <=> ADP + H+ + 3-phosphoshikimate | cytosol | 2.7.1.71 | 1637506_._3_._peg_._99 | -
Prephenate:NAD+ oxidoreductase(decarboxylating) | NAD + Prephenate => NADH + CO2 + p-hydroxyphenylpyruvate | cytosol | 1.3.1.12 | 1637506_._3_._peg_._60 | -
Prephenate:NADP+ oxidoreductase(decarboxylating) | NADP + Prephenate => NADPH + CO2 + p-hydroxyphenylpyruvate | cytosol | 1.3.1.13 | 1637506_._3_._peg_._60 | -
prephenate hydro-lyase (decarboxylating; phenylpyruvate-forming) | H+ + Prephenate => H2O + CO2 + Phenylpyruvate | cytosol | 4.2.1.51, 4.2.1.91 | 1637506_._3_._peg_._924 | -

Genes: 1637506_._3_._peg_._99, 1637506_._3_._peg_._60, 1637506_._3_._peg_._924

Subsystem: Phenylalanine, tyrosine and tryptophan biosynthesis